Protein neddylation in Paramuricea clavata

Class: Protein modification. Proteins placed by automatic annotation (unreviewed entries).

Other members. Genes: PACLA_8A046309 (A0A6S7HAM8), PACLA_8A047779 (A0A6S7INF5), PACLA_8A080967 (A0A7D9EEE9)
